Biotin biosynthesis in Vibrio proteolyticus NBRC 13287

Class: Cofactor biosynthesis. Proteins placed by automatic annotation (unreviewed entries).

Sub-pathway: 7,8-diaminononanoate from 8-amino-7-oxononanoate (SAM route)
Step 1 of 1: adenosylmethionine--8-amino-7-oxononanoate transaminase (EC 2.6.1.62). Genes: bioA (VPR01S_03_00320, U3B8F4)
  (8S)-8-amino-7-oxononanoate + S-adenosyl-L-methionine = S-adenosyl-4-methylsulfanyl-2-oxobutanoate + (7R,8S)-7,8-diammoniononanoate [RHEA:16861]

Sub-pathway: biotin from 7,8-diaminononanoate
Step 1 of 2: dethiobiotin synthase (EC 6.3.3.3). Genes: bioD (VPR01S_03_00280, U2ZXG1)
  (7R,8S)-7,8-diammoniononanoate + CO2 + ATP = (4R,5S)-dethiobiotin + ADP + phosphate + 3 H(+) [RHEA:15805]
Step 2 of 2: biotin synthase (EC 2.8.1.6). Genes: bioB (VPR01S_03_00310, U3BHG9)
  (4R,5S)-dethiobiotin + (sulfur carrier)-SH + 2 reduced [2Fe-2S]-[ferredoxin] + 2 S-adenosyl-L-methionine = (sulfur carrier)-H + biotin + 2 5'-deoxyadenosine + 2 L-methionine + 2 oxidized [2Fe-2S]-[ferredoxin] [RHEA:22060]

Not placed at a step:
Member: malonyl-[acyl-carrier protein] O-methyltransferase (EC 2.1.1.197). Genes: bioC (VPR01S_03_00290, U2ZEI8)
  malonyl-[ACP] + S-adenosyl-L-methionine = malonyl-[ACP] methyl ester + S-adenosyl-L-homocysteine [RHEA:17105]
Member: 8-amino-7-oxononanoate synthase (EC 2.3.1.47). Genes: bioF (VPR01S_03_00300, U2ZYE7)
  6-carboxyhexanoyl-[ACP] + L-alanine + H(+) = (8S)-8-amino-7-oxononanoate + holo-[ACP] + CO2 [RHEA:42288]
Member: pimeloyl-[acyl-carrier protein] methyl ester esterase (EC 3.1.1.85). Genes: bioH (VPR01S_04_02780, U3BA26)
  6-carboxyhexanoyl-[ACP] methyl ester + H2O = 6-carboxyhexanoyl-[ACP] + methanol + H(+) [RHEA:42700]
